Phosphatidylethanolamine biosynthesis in Monodon monoceros

Class: Phospholipid metabolism. Proteins placed by automatic annotation (unreviewed entries).

Sub-pathway: phosphatidylethanolamine from CDP-diacylglycerol
Step 2 of 2: phosphatidylserine decarboxylase (EC 4.1.1.65). Genes: PISD (A0A8C6AVJ3)
  a 1,2-diacyl-sn-glycero-3-phospho-L-serine + H(+) = a 1,2-diacyl-sn-glycero-3-phosphoethanolamine + CO2 [RHEA:20828]

Sub-pathway: phosphatidylethanolamine from ethanolamine
Step 2 of 3: ethanolamine-phosphate cytidylyltransferase (EC 2.7.7.14). Genes: PCYT2 (A0A8C6C5P7)
  phosphoethanolamine + CTP + H(+) = CDP-ethanolamine + diphosphate [RHEA:24592]

Not placed at a step:
Other members. Genes: PISD (A0A8C6AW41), PCYT2 (A0A8C6CDA4)
